A KEGG organism pathway
Organism: Litchfieldia suaedae (Prokaryotes > Bacteria > Bacilli > Litchfieldia)
Projected from a reference pathway through KEGG orthologs, so not all of it need apply to this organism.

Reaction sequence 1:
(1) D-Glyceraldehyde 3-phosphate + Pyruvate <=> 1-Deoxy-D-xylulose 5-phosphate. Pyruvate + D-Glyceraldehyde 3-phosphate <=> 1-Deoxy-D-xylulose 5-phosphate + CO2 (R05636, EC 2.2.1.7). Catalysed by 1-deoxy-D-xylulose-5-phosphate synthase: IM538_16530.
(2) 1-Deoxy-D-xylulose 5-phosphate => 2-C-Methyl-D-erythritol 4-phosphate. 2-C-Methyl-D-erythritol 4-phosphate + NADP+ <=> 1-Deoxy-D-xylulose 5-phosphate + NADPH + H+ (R05688, EC 1.1.1.267). Catalysed by 1-deoxy-D-xylulose-5-phosphate reductoisomerase: IM538_11005.
(3) 2-C-Methyl-D-erythritol 4-phosphate => 4-(Cytidine 5'-diphospho)-2-C-methyl-D-erythritol. 2-C-Methyl-D-erythritol 4-phosphate + CTP <=> 4-(Cytidine 5'-diphospho)-2-C-methyl-D-erythritol + Diphosphate (R05633, EC 2.7.7.60). Catalysed by 2-C-methyl-D-erythritol 4-phosphate cytidylyltransferase: IM538_00605.
(4) 4-(Cytidine 5'-diphospho)-2-C-methyl-D-erythritol => 2-Phospho-4-(cytidine 5'-diphospho)-2-C-methyl-D-erythritol. 4-(Cytidine 5'-diphospho)-2-C-methyl-D-erythritol + ATP <=> 2-Phospho-4-(cytidine 5'-diphospho)-2-C-methyl-D-erythritol + ADP (R05634, EC 2.7.1.148). Catalysed by 4-diphosphocytidyl-2-C-methyl-D-erythritol kinase: IM538_00295.
(5) 2-Phospho-4-(cytidine 5'-diphospho)-2-C-methyl-D-erythritol => 2-C-Methyl-D-erythritol 2,4-cyclodiphosphate. 2-Phospho-4-(cytidine 5'-diphospho)-2-C-methyl-D-erythritol <=> 2-C-Methyl-D-erythritol 2,4-cyclodiphosphate + CMP (R05637, EC 4.6.1.12). Catalysed by 2-C-methyl-D-erythritol 2,4-cyclodiphosphate synthase: IM538_00610.
(6) 2-C-Methyl-D-erythritol 2,4-cyclodiphosphate => 1-Hydroxy-2-methyl-2-butenyl 4-diphosphate. 2-C-Methyl-D-erythritol 2,4-cyclodiphosphate + 2 Reduced ferredoxin <=> 1-Hydroxy-2-methyl-2-butenyl 4-diphosphate + H2O + 2 Oxidized ferredoxin (R08689, EC 1.17.7.1). Catalysed by (E)-4-hydroxy-3-methylbut-2-enyl-diphosphate synthase: ispG (IM538_17285). Alternatively: 1-Hydroxy-2-methyl-2-butenyl 4-diphosphate + H2O + Oxidized flavodoxin <=> 2-C-Methyl-D-erythritol 2,4-cyclodiphosphate + Reduced flavodoxin (R10859, EC 1.17.7.3). Catalysed by (E)-4-hydroxy-3-methylbut-2-enyl-diphosphate synthase: ispG.
(7) 1-Hydroxy-2-methyl-2-butenyl 4-diphosphate => Isopentenyl diphosphate. 1-Hydroxy-2-methyl-2-butenyl 4-diphosphate + 2 Reduced ferredoxin + 2 H+ <=> Isopentenyl diphosphate + 2 Oxidized ferredoxin + H2O (R05884, EC 1.17.7.4). Catalysed by 4-hydroxy-3-methylbut-2-en-1-yl diphosphate reductase: IM538_17345.
(8) Isopentenyl diphosphate <=> Dimethylallyl diphosphate (R01123, EC 5.3.3.2). Catalysed by isopentenyl-diphosphate Delta-isomerase: IM538_13655, IM538_15845.

Reaction sequence 2:
(1) Dimethylallyl diphosphate + Isopentenyl diphosphate => Geranyl diphosphate. Dimethylallyl diphosphate + Isopentenyl diphosphate <=> Diphosphate + Geranyl diphosphate (R01658, EC 2.5.1.1). Catalysed by geranylgeranyl diphosphate synthase, type II: IM538_16535.
(2) Geranyl diphosphate + Isopentenyl diphosphate => trans,trans-Farnesyl diphosphate. Geranyl diphosphate + Isopentenyl diphosphate <=> Diphosphate + trans,trans-Farnesyl diphosphate (R02003, EC 2.5.1.10). Catalysed by geranylgeranyl diphosphate synthase, type II: IM538_16535.
(3) trans,trans-Farnesyl diphosphate + Isopentenyl diphosphate => Geranylgeranyl diphosphate. trans,trans-Farnesyl diphosphate + Isopentenyl diphosphate <=> Diphosphate + Geranylgeranyl diphosphate (R02061, EC 2.5.1.29). Catalysed by geranylgeranyl diphosphate synthase, type II: IM538_16535.

Further reactions:
- Acetyl-CoA <=> Acetoacetyl-CoA. 2 Acetyl-CoA <=> CoA + Acetoacetyl-CoA (R00238, EC 2.3.1.16, 2.3.1.9). Catalysed by acetyl-CoA C-acetyltransferase: IM538_04455, IM538_04895, IM538_16245, IM538_22775.
- 1-Hydroxy-2-methyl-2-butenyl 4-diphosphate => Dimethylallyl diphosphate. Dimethylallyl diphosphate + 2 Oxidized ferredoxin + H2O <=> 1-Hydroxy-2-methyl-2-butenyl 4-diphosphate + 2 Reduced ferredoxin + 2 H+ (R08210, EC 1.17.7.4). Catalysed by 4-hydroxy-3-methylbut-2-en-1-yl diphosphate reductase: IM538_17345.
- trans,trans-Farnesyl diphosphate => di-trans,poly-cis-Undecaprenyl diphosphate. trans,trans-Farnesyl diphosphate + 8 Isopentenyl diphosphate <=> di-trans,poly-cis-Undecaprenyl diphosphate + 8 Diphosphate (R06447, EC 2.5.1.31). Catalysed by undecaprenyl diphosphate synthase: IM538_10995.
- trans,trans-Farnesyl diphosphate => all-trans-Heptaprenyl diphosphate. trans,trans-Farnesyl diphosphate + 4 Isopentenyl diphosphate <=> all-trans-Heptaprenyl diphosphate + 4 Diphosphate (R09247, EC 2.5.1.30). Catalysed by heptaprenyl diphosphate synthase component 1: IM538_15780; heptaprenyl diphosphate synthase component 2: hepT (IM538_15770).

This pathway is Terpenoid backbone biosynthesis - Litchfieldia suaedae.
KEGG pathway csua00900
Class: Metabolism > Metabolism of terpenoids and polyketides

Modules complete in this genome:
- C10-C20 isoprenoid biosynthesis, bacteria (M00364)
- C5 isoprenoid biosynthesis, non-mevalonate pathway (M00096)
